MapMan bin: Coenzyme metabolism > FMN/FAD biosynthesis > riboflavin kinase
Species: Brachypodium distachyon
Database: MapMan bin assignment (PLAZA 5.0)
Identifier: 7.10.9
Parent bin: Coenzyme metabolism > FMN/FAD biosynthesis

Genes assigned to this bin (1):
- LOC100832727 (bifunctional riboflavin kinase/FMN phosphatase)
